One subsystem of Path2Models BMID000000141254, a genome-scale metabolic model of Gallus gallus: 17 reactions and 24 genes.
The model assigns no subsystems; reactions are grouped by the KEGG pathway of their KEGG reaction, so a group may be only a fragment of its pathway. Arrows are two-way because the pipeline did not curate directions.

reaction | equation | compartment | EC | gene rule | PMID
4-imidazolone-5-propanoate amidohydrolase | H(+) + H2O + 4-Imidazolone-5-propanoate ⇌ H(+) + N-formimidoyl-L-glutamate(1-) | intracellular | 3.5.2.7 | AMDHD1 | -
5-Formiminotetrahydrofolate:L-glutamate N-formiminotransferase | L-glutamate + 5-formimidoyltetrahydrofolate(2-) ⇌ N-formimidoyl-L-glutamate(1-) + (6S)-5,6,7,8-tetrahydrofolate | intracellular | 2.1.2.5, 4.3.1.4 | FTCD | -
N-Formimino-L-glutamate formiminohydrolase | H2O + N-formimidoyl-L-glutamate(1-) ⇌ formamide + L-glutamate | intracellular | 3.5.3.8 | FTCD | -
4,5-Dihydro-4-oxo-5-imidazolepropanoate hydro-lyase | H(+) + 4-Imidazolone-5-propanoate ⇌ H(+) + H2O + trans-urocanate | intracellular | 4.2.1.49 | UROC1 | -
L-histidine ammonia-lyase (urocanate-forming) | NH4(+) + trans-urocanate ⇌ L-histidine zwitterion | intracellular | 4.3.1.3 | HAL | -
Nalpha-(beta-alanyl)-L-histidine hydrolase | carnosine zwitterion + H2O ⇌ L-histidine zwitterion + beta-alanine zwitterion | intracellular | 3.4.13.18, 3.4.13.20, 3.4.13.3 | CNDP2 or CNDP1 | -
L-histidine:beta-alanine ligase (AMP-forming) | H(+) + diphosphate(3-) + AMP + carnosine zwitterion ⇌ L-histidine zwitterion + beta-alanine zwitterion + ATP | intracellular | 6.3.2.11 | CARNS1 | -
N(pai)-methyl-L-histidine:beta-alanine ligase (AMP-forming) | H(+) + diphosphate(3-) + AMP + anserine zwitterion ⇌ beta-alanine zwitterion + ATP + N(pros)-methyl-L-histidine | intracellular | 3.4.13.20, 6.3.2.11 | CARNS1 | -
S-adenosyl-L-methionine:L-histidine N-methyltransferase | H(+) + S-adenosyl-L-homocysteine + N(pros)-methyl-L-histidine ⇌ L-histidine zwitterion + S-adenosyl-L-methionine | intracellular | 2.1.1.- | HEMK1 or METTL2B or METTL6 | -
S-Adenosyl-L-methionine:histamine N-tele-methyltransferase | H(+) + S-adenosyl-L-homocysteine + N(tele)-methylhistaminium ⇌ S-adenosyl-L-methionine + histaminium | intracellular | 2.1.1.8 | HNMT | -
L-histidine carboxy-lyase (histamine-forming) | H(+) + L-histidine zwitterion ⇌ CO(2) + histaminium | intracellular | 4.1.1.22, 4.1.1.28 | DDC or HDC | -
1H-Imidazole-4-ethanamine:oxygen oxidoreductase (deaminating) (copper-containing) | H2O + dioxygen + histaminium ⇌ NH4(+) + imidazole-4-acetaldehyde + hydrogen peroxide | intracellular | 1.4.3.22, 1.4.3.6 | AOC1 | -
Imidazole acetaldehyde:NAD+ oxidoreductase | 2 H(+) + NADH(2-) + imidazole-4-acetate ⇌ imidazole-4-acetaldehyde + H2O + NAD(+) | intracellular | 1.2.1.3 | ALDH2 or ALDH3A2 or ALDH9A1 or ALDH7A1 | -
3-Methylimidazole acetaldehyde:NAD+ oxidoreductase | H2O + 1-methylimidazole-4-acetaldehyde + NAD(+) ⇌ H(+) + H(+) + NADH(2-) + 3-Methylimidazoleacetic acid | intracellular | 1.2.1.5 | ALDH1A3 or ALDH3B1 or ALDH3B2 | -
N-Methylhistamine:oxygen oxidoreductase (deaminating) (copper-containing) | H2O + N(tele)-methylhistaminium + dioxygen ⇌ NH4(+) + hydrogen peroxide + 1-methylimidazole-4-acetaldehyde | intracellular | 1.4.3.4 | MAOB or MAOA | -
beta-Alanyl-N(pai)-methyl-L-histidine hydrolase | H2O + anserine zwitterion ⇌ beta-alanine zwitterion + N(pros)-methyl-L-histidine | intracellular | 3.4.13.20, 3.4.13.5 | CNDP1 | -
N-Formyl-L-aspartate amidohydrolase | H2O + N-formyl-L-aspartate(2-) ⇌ formate + L-aspartate(1-) | intracellular | 3.5.1.15, 3.5.1.8 | ASPA | -

Genes: FTCD, AMDHD1, UROC1, HAL, CNDP2, CNDP1, CARNS1, DDC, HDC, ALDH2, ALDH3A2, ALDH9A1, ALDH7A1, MAOB, MAOA, ALDH1A3, ALDH3B1, ALDH3B2, AOC1, HNMT, ASPA, HEMK1, METTL2B, METTL6

Subsystem: Histidine metabolism